DNA replication - Vagococcus lutrae
KEGG pathway vlu03030
Organism: Vagococcus lutrae (Prokaryotes > Bacteria > Bacilli > Vagococcus)
The steps and any description are KEGG's general ones. This genome's genes are matched to them by orthology.
Only part of this genome's gene assignments is listed here.
Class: Genetic Information Processing > Replication and repair

## Genes
ligA (M2919_04295): DNA ligase (NAD+) [K01972; EC 6.5.1.2]
dnaB (M2919_06590): replicative DNA helicase [K02314; EC 5.6.2.3]
dnaG (M2919_01200): DNA primase [K02316; EC 2.7.7.101]
polA (M2919_00585): DNA polymerase I [K02335; EC 2.7.7.7]
dnaE (M2919_00895): DNA polymerase III subunit alpha [K02337; EC 2.7.7.7]
dnaN (M2919_06545): DNA polymerase III subunit beta [K02338; EC 2.7.7.7]
holA (M2919_05215): DNA polymerase III subunit delta [K02340; EC 2.7.7.7]
holB (M2919_05340): DNA polymerase III subunit delta' [K02341; EC 2.7.7.7]
dnaX (M2919_05365): DNA polymerase III subunit gamma/tau [K02343; EC 2.7.7.7]
ssb (M2919_06575): single-strand DNA-binding protein [K03111]
ssb (M2919_07580): single-strand DNA-binding protein [K03111]
